One subsystem of AGORA2 Clostridium botulinum A3 str Loch Maree, a genome-scale metabolic model of Clostridium botulinum A3 str Loch Maree, version 2.01: 11 reactions and 22 genes.

reaction | equation | compartment | EC | gene rule | PMID
4-amino-5-hydroxymethyl-2-methylpyrimidine synthetase | 5-amino-1-(5-phospho-D-ribosyl)imidazole + H2O => 4-Amino-5-hydroxymethyl-2-methylpyrimidine + glycolaldehyde + 0.5 O2 + phosphate | cytosol | - | CLK_RS14550 | -
hydroxymethylpyrimidine kinase (ATP) | 4-Amino-5-hydroxymethyl-2-methylpyrimidine + ATP => 4-Amino-2-methyl-5-phosphomethylpyrimidine + ADP + H+ | cytosol | 2.7.1.49 | CLK_RS04135 or CLK_RS02480 | -
phosphomethylpyrimidine kinase | 4-Amino-2-methyl-5-phosphomethylpyrimidine + ATP => 2-Methyl-4-amino-5-hydroxymethylpyrimidine diphosphate + ADP | cytosol | 2.7.4.7 | 498214.7.1110_18.peg or 498214.7.773_18.peg | -
thiamine-phosphate diphosphorylase | 2-Methyl-4-amino-5-hydroxymethylpyrimidine diphosphate + 4-Methyl-5-(2-phosphoethyl)-thiazole + H+ => Diphosphate + Thiamin monophosphate | cytosol | 2.5.1.3 | CLK_RS02470 | -
Thiamine-phosphate diphosphorylase | 2-Methyl-4-amino-5-hydroxymethylpyrimidine diphosphate + 4-Methyl-5-[2-(phosphonooxy)ethyl]-1,3-thiazole-2-carboxylate + 2 H+ <=> CO2 + Diphosphate + Thiamin monophosphate | cytosol | - | 498214.7.771_5.peg | -
4-amino-2-methyl-5-phosphomethylpyrimidine synthetase | 5-amino-1-(5-phospho-D-ribosyl)imidazole + H2O + NAD+ => 4-Amino-2-methyl-5-phosphomethylpyrimidine + 2 Formate + 3 H+ + NADH | cytosol | - | - | -
4-amino-2-methyl-5-phosphomethylpyrimidine synthetase | 5-amino-1-(5-phospho-D-ribosyl)imidazole + S-Adenosyl-L-methionine => 4-Amino-2-methyl-5-phosphomethylpyrimidine + carbon monoxide + 5-Deoxyadenosine + Formate + 2 H+ + L-methionine | cytosol | - | 498214.7.3221_16.peg | -
thiazole phosphate synthesis | ATP + L-cysteine + 1-deoxy-D-xylulose 5-phosphate + L-tyrosine => 4-Hydroxy-benzyl alcohol + 4-Methyl-5-(2-phosphoethyl)-thiazole + L-alanine + AMP + CO2 + H2O + H+ + Diphosphate | cytosol | - | (CLK_RS18590 or CLK_RS11880 or WP_012344294.1 or CLK_RS02010 or WP_012342470.1 or CLK_RS12810 or CLK_RS06275) and unknown genes | -
Thiamin Pyrophosphokinase (Ec 2.7.6.2) | ATP + Thiamin => AMP + H+ + Thiamine diphosphate | cytosol | 2.7.6.2 | CLK_RS12475 | -
thiaminase | H2O + Thiamin => 4-Amino-5-hydroxymethyl-2-methylpyrimidine + 4-Methyl-5-(2-hydroxyethyl)-thiazole + H+ | cytosol | 3.5.99.2 | WP_012343707.1 or CLK_RS14145 | -
hydroxyethylthiazole kinase | 4-Methyl-5-(2-hydroxyethyl)-thiazole + ATP => 4-Methyl-5-(2-phosphoethyl)-thiazole + ADP + H+ | cytosol | 2.7.1.50 | CLK_RS02475 or CLK_RS11535 or WP_012343223.1 or WP_012342166.1 | -

Genes: CLK_RS14550, 498214.7.3221_16.peg, CLK_RS02475, CLK_RS11535, WP_012343223.1, WP_012342166.1, CLK_RS04135, CLK_RS02480, 498214.7.1110_18.peg, 498214.7.773_18.peg, CLK_RS18590, CLK_RS11880, WP_012344294.1, CLK_RS02010, WP_012342470.1, CLK_RS12810, CLK_RS06275, CLK_RS12475, WP_012343707.1, CLK_RS14145, CLK_RS02470, 498214.7.771_5.peg

Subsystem: Thiamine metabolism